Protein lipoylation via endogenous pathway in Allostigmatella erecta

Class: Protein modification. Proteins placed by automatic annotation (unreviewed entries).

Sub-pathway: protein N(6)-(lipoyl)lysine from octanoyl-[acyl-carrier-protein]
Step 1 of 2: lipoyl(octanoyl) transferase (EC 2.3.1.181). Genes: lipB (SAMN05443639_101127, A0A1H9Z0A2)
  octanoyl-[ACP] + L-lysyl-[protein] = N(6)-octanoyl-L-lysyl-[protein] + holo-[ACP] + H(+) [RHEA:17665]
Step 2 of 2: lipoyl synthase (EC 2.8.1.8). Genes: lipA (SAMN05443639_101124, A0A1H9YZV4)
  [[Fe-S] cluster scaffold protein carrying a second [4Fe-4S](2+) cluster] + N(6)-octanoyl-L-lysyl-[protein] + 2 oxidized [2Fe-2S]-[ferredoxin] + 2 S-adenosyl-L-methionine + 4 H(+) = [[Fe-S] cluster scaffold protein] + N(6)-[(R)-dihydrolipoyl]-L-lysyl-[protein] + 4 Fe(3+) + 2 hydrogen sulfide + 2 5'-deoxyadenosine + 2 L-methionine + 2 reduced [2Fe-2S]-[ferredoxin] [RHEA:16585]
